Organism: Alteromonas australica. Proteins placed by automatic annotation (unreviewed entries).

Member: aconitate hydratase (EC 4.2.1.3); 2-methylisocitrate dehydratase (EC 4.2.1.99). Genes: EP13_03605 (A0A075NWM1)
  citrate = D-threo-isocitrate [RHEA:10336]
  (2S,3R)-3-hydroxybutane-1,2,3-tricarboxylate = 2-methyl-cis-aconitate + H2O [RHEA:17941]
Member: methylisocitrate lyase (EC 4.1.3.30). Genes: prpB (EP13_14905, A0A075P220)
  (2S,3R)-3-hydroxybutane-1,2,3-tricarboxylate = pyruvate + succinate [RHEA:16809]

Pathway: propanoate degradation (organic acid metabolism) in Alteromonas australica.
